# RNA processing > RNA modification > thiolation > CTU1-URM1 pathway > CTU1-CTU2 tRNA thiouridylase complex > component CTU2

Organism: Setaria viridis
Source: MapMan bin assignment (PLAZA 5.0)

Genes assigned to this bin (1):
- LOC117850732 (cytoplasmic tRNA 2-thiolation protein 2)

Identifier: 16.5.5.1.4.2
Parent bin: RNA processing > RNA modification > thiolation > CTU1-URM1 pathway > CTU1-CTU2 tRNA thiouridylase complex
